# Cellular respiration > oxidative phosphorylation > cytochrome c reductase complex > component QCR8

Organism: Spirodela polyrhiza
Source: MapMan bin assignment (MapMan store resource 545)

Genes assigned to this bin (2):
- spipo3g0028900
- spipo4g0102700

Identifier: 2.4.3.7
Parent bin: Cellular respiration > oxidative phosphorylation > cytochrome c reductase complex
